Clade-specific metabolism > Brassicaceae > glucosinolate degradation
Tarenaya hassleriana, MapMan bin assignment (PLAZA 5.0)

Identifier: 30.1.2
Parent bin: Clade-specific metabolism > Brassicaceae
Child terms with annotated genes: Clade-specific metabolism > Brassicaceae > glucosinolate degradation > myrosinase (7); Clade-specific metabolism > Brassicaceae > glucosinolate degradation > nitrilespecifier protein (2); Clade-specific metabolism > Brassicaceae > glucosinolate degradation > nitrilase (1)

Clade-specific metabolism > Brassicaceae > glucosinolate degradation > myrosinase (7):
THA.LOC104799060, THA.LOC104799176, THA.LOC104799177, THA.LOC104799180, THA.LOC104806960, THA.LOC104806961, THA.LOC104815120

Clade-specific metabolism > Brassicaceae > glucosinolate degradation > nitrilespecifier protein (2):
THA.LOC104802626, THA.LOC104817954

Clade-specific metabolism > Brassicaceae > glucosinolate degradation > nitrilase (1):
- THA.LOC104810929
